# DNA replication - Anaerocolumna sedimenticola
KEGG pathway anr03030
Organism: Anaerocolumna sedimenticola (Prokaryotes > Bacteria > Clostridia > Anaerocolumna)
Projected from a reference pathway through KEGG orthologs, so not all of it need apply to this organism.
Class: Genetic Information Processing > Replication and repair

[Genes]
  Ana3638_06750: 3'-5' exonuclease [K02342; EC 2.7.7.7]
  Ana3638_08000: DNA polymerase III subunit alpha [K02337; EC 2.7.7.7]
  Ana3638_18140: PolC-type DNA polymerase III [K03763; EC 2.7.7.7]
  dnaX (Ana3638_05025): DNA polymerase III subunit gamma/tau [K02343; EC 2.7.7.7]
  holB (Ana3638_05685): DNA polymerase III subunit delta' [K02341; EC 2.7.7.7]
  holA (Ana3638_14750): DNA polymerase III subunit delta [K02340; EC 2.7.7.7]
  Ana3638_05425: DNA polymerase III subunit beta [K02338; EC 2.7.7.7]
  dnaB (Ana3638_04250): replicative DNA helicase [K02314; EC 5.6.2.3]
  Ana3638_09850: DNA primase [K02316; EC 2.7.7.101]
  ssb (Ana3638_04450): single-stranded DNA-binding protein [K03111]
  rnhA (Ana3638_16785): ribonuclease HI [K03469; EC 3.1.26.4]
  Ana3638_16695: ribonuclease HII [K03470; EC 3.1.26.4]
  polA (Ana3638_16040): DNA polymerase I [K02335; EC 2.7.7.7]
  ligA (Ana3638_15400): NAD-dependent DNA ligase LigA [K01972; EC 6.5.1.2]
